Organism: Mus musculus (translated from human by orthology)

Regulation collected from pathway and interaction resources:
- Esr2 (Estrogen receptor beta) regulates transcription of [this gene product] [HOCOMOCO, JASPAR, PAZAR, ReMap, DoRothEA confidence C; PMID 21235772]
- Ets1 (Protein C-ets-1) regulates transcription of [this gene product] [HOCOMOCO, PAZAR, DoRothEA confidence C; PMID 20019798]
- Foxp3 (Forkhead box protein P3) regulates transcription of [this gene product] [HTRIdb; PMID 20554955]
- Smarca4 (SWI/SNF-related matrix-associated actin-dependent regulator of chromatin subfamily A member 4) regulates transcription of [this gene product] [PAZAR; PMID 19505939]

Target: Micos10
Identifier: Q7TNS2
Protein name: MICOS complex subunit Mic10